Ether lipid biosynthesis in Octodon degus

Class: Glycerolipid metabolism. Proteins placed by automatic annotation (unreviewed entries).

Member: alkylglycerone-phosphate synthase (EC 2.5.1.26). Genes: Agps (A0A6P6ESH7)
  a long chain fatty alcohol + a 1-acylglycerone 3-phosphate = a 1-O-alkylglycerone 3-phosphate + a long-chain fatty acid + H(+) [RHEA:36171]
